Organism: Sorghum bicolor
Source: MapMan bin assignment (PLAZA 5.0)

Genes assigned to this bin (14):
- LOC8054840 (AT-hook motif nuclear-localized protein 20)
- LOC8078067 (AT-hook motif nuclear-localized protein 16)
- LOC8056908 (AT-hook motif nuclear-localized protein 17)
- LOC8062335 (AT-hook motif nuclear-localized protein 17)
- LOC8069636 (AT-hook motif nuclear-localized protein 23)
- LOC8078330 (AT-hook motif nuclear-localized protein 24)
- LOC8068412 (AT-hook motif nuclear-localized protein 18)
- LOC8155648 (AT-hook motif nuclear-localized protein 20)
- LOC8084946 (AT-hook motif nuclear-localized protein 22)
- LOC8083247 (AT-hook motif nuclear-localized protein 17)
- LOC8073832 (AT-hook motif nuclear-localized protein 25)
- LOC8072910 (AT-hook motif nuclear-localized protein 25)
- LOC8067670 (AT-hook motif nuclear-localized protein 22)
- LOC8060466 (AT-hook motif nuclear-localized protein 23)

MapMan bin: RNA biosynthesis > transcriptional regulation > AHL transcription factor superfamily > clade-A transcription factor (AHL)
Identifier: 15.5.8.1
Parent bin: RNA biosynthesis > transcriptional regulation > AHL transcription factor superfamily
